Peptidoglycan biosynthesis in Rubellimicrobium rubrum

Class: Cell wall biogenesis. Proteins placed by automatic annotation (unreviewed entries).

Member: D-alanine--D-alanine ligase (EC 6.3.2.4). Genes: ddl (FHG66_01295, A0A5C4N4T2)
  2 D-alanine + ATP = D-alanyl-D-alanine + ADP + phosphate + H(+) [RHEA:11224]
Member: UDP-N-acetylmuramate dehydrogenase (EC 1.3.1.98). Genes: murB (FHG66_01300, A0A5C4N3X5)
  UDP-N-acetyl-alpha-D-muramate + NADP(+) = UDP-N-acetyl-3-O-(1-carboxyvinyl)-alpha-D-glucosamine + NADPH + H(+) [RHEA:12248]
Member: glutamate racemase (EC 5.1.1.3). Genes: murI (FHG66_07505, A0A5C4N2V4)
  L-glutamate = D-glutamate [RHEA:12813]
Member: UDP-N-acetylmuramoyl-L-alanine--D-glutamate ligase (EC 6.3.2.9). Genes: murD (FHG66_01350, A0A5C4N4U4)
  UDP-N-acetyl-alpha-D-muramoyl-L-alanine + D-glutamate + ATP = UDP-N-acetyl-alpha-D-muramoyl-L-alanyl-D-glutamate + ADP + phosphate + H(+) [RHEA:16429]
Member: UDP-N-acetylglucosamine 1-carboxyvinyltransferase (EC 2.5.1.7). Genes: murA (FHG66_03995, A0A5C4N2B7)
  phosphoenolpyruvate + UDP-N-acetyl-alpha-D-glucosamine = UDP-N-acetyl-3-O-(1-carboxyvinyl)-alpha-D-glucosamine + phosphate [RHEA:18681]
Member: UDP-N-acetylmuramate--L-alanine ligase (EC 6.3.2.8). Genes: murC (FHG66_01315, A0A5C4N781)
  UDP-N-acetyl-alpha-D-muramate + L-alanine + ATP = UDP-N-acetyl-alpha-D-muramoyl-L-alanine + ADP + phosphate + H(+) [RHEA:23372]
Member: UDP-N-acetylmuramoyl-L-alanyl-D-glutamate--2,6-diaminopimelate ligase (EC 6.3.2.13). Genes: murE (FHG66_01370, A0A5C4N789)
  UDP-N-acetyl-alpha-D-muramoyl-L-alanyl-D-glutamate + meso-2,6-diaminopimelate + ATP = UDP-N-acetyl-alpha-D-muramoyl-L-alanyl-gamma-D-glutamyl-meso-2,6-diaminopimelate + ADP + phosphate + H(+) [RHEA:23676]
Member: peptidoglycan glycosyltransferase (EC 2.4.99.28). Genes: mtgA (FHG66_12965, A0A5C4MWN8), FHG66_09950 (A0A5C4MYI0), rodA (FHG66_12730, A0A5C4MYI6), FHG66_07360 (A0A5C4N0S8), FHG66_00195 (A0A5C4N4Z1)
  [GlcNAc-(1->4)-Mur2Ac(oyl-L-Ala-gamma-D-Glu-L-Lys-D-Ala-D-Ala)](n)-di-trans,octa-cis-undecaprenyl diphosphate + beta-D-GlcNAc-(1->4)-Mur2Ac(oyl-L-Ala-gamma-D-Glu-L-Lys-D-Ala-D-Ala)-di-trans,octa-cis-undecaprenyl diphosphate = [GlcNAc-(1->4)-Mur2Ac(oyl-L-Ala-gamma-D-Glu-L-Lys-D-Ala-D-Ala)](n+1)-di-trans,octa-cis-undecaprenyl diphosphate + di-trans,octa-cis-undecaprenyl diphosphate + H(+) [RHEA:23708]
Member: UDP-N-acetylmuramoyl-tripeptide--D-alanyl-D-alanine ligase (EC 6.3.2.10). Genes: murF (FHG66_01365, A0A5C4N5N4)
  D-alanyl-D-alanine + UDP-N-acetyl-alpha-D-muramoyl-L-alanyl-gamma-D-glutamyl-meso-2,6-diaminopimelate + ATP = UDP-N-acetyl-alpha-D-muramoyl-L-alanyl-gamma-D-glutamyl-meso-2,6-diaminopimeloyl-D-alanyl-D-alanine + ADP + phosphate + H(+) [RHEA:28374]
Member: phospho-N-acetylmuramoyl-pentapeptide-transferase (EC 2.7.8.13). Genes: mraY (FHG66_01360, A0A5C4N2P0)
  UDP-N-acetyl-alpha-D-muramoyl-L-alanyl-gamma-D-glutamyl-meso-2,6-diaminopimeloyl-D-alanyl-D-alanine + di-trans,octa-cis-undecaprenyl phosphate = di-trans,octa-cis-undecaprenyl diphospho-N-acetyl-alpha-D-muramoyl-L-alanyl-D-glutamyl-meso-2,6-diaminopimeloyl-D-alanyl-D-alanine + UMP [RHEA:28386]
Member: undecaprenyldiphospho-muramoylpentapeptide beta-N-acetylglucosaminyltransferase (EC 2.4.1.227). Genes: murG (FHG66_01320, A0A5C4N2Z1)
  di-trans,octa-cis-undecaprenyl diphospho-N-acetyl-alpha-D-muramoyl-L-alanyl-D-glutamyl-meso-2,6-diaminopimeloyl-D-alanyl-D-alanine + UDP-N-acetyl-alpha-D-glucosamine = di-trans,octa-cis-undecaprenyl diphospho-[N-acetyl-alpha-D-glucosaminyl-(1->4)]-N-acetyl-alpha-D-muramoyl-L-alanyl-D-glutamyl-meso-2,6-diaminopimeloyl-D-alanyl-D-alanine + UDP + H(+) [RHEA:31227]
Other members. Genes: FHG66_14340 (A0A5C4MRA7), FHG66_14345 (A0A5C4MSJ5), FHG66_12155 (A0A5C4MT31), FHG66_14795 (A0A5C4MT57), FHG66_14785 (A0A5C4MUT7), FHG66_08685 (A0A5C4MV37), FHG66_06020 (A0A5C4MZD0), FHG66_09750 (A0A5C4MZG4), FHG66_07685 (A0A5C4MZI4), FHG66_07450 (A0A5C4N2U2), murJ (FHG66_03515, A0A5C4N330), FHG66_02715 (A0A5C4N3R6)
